EMBL GEMs Meiothermus rufus DSM 22234: Vitamins and Cofactor Biosynthesis
Organism: Meiothermus rufus DSM 22234
12 reactions and 11 genes.
The model file names no subsystems; reactions are grouped by the subsystem or pathway that their identifiers have in BiGG, VMH, KEGG or MetaCyc, so a group may be only a fragment of its pathway.

reaction | equation | compartment | EC | gene rule | PMID
ACPS: Acyl Carrier Protein Synthase | Coenzyme A + H2O => 2 H+ + Pantetheine 4'-phosphate + Adenosine 3',5'-bisphosphate | cytosol | 3.6.1.- | WP_084640380.1 | -
FUTS: Futalosine synthase | Chorismate + H+ + IMP + Phosphoenolpyruvate => CO2 + 2 Phosphate + Pyruvate + Futalosine | cytosol | - | WP_027881917.1 | -
FUTH: Futalosine hydrolase | H2O + Futalosine => Hypoxanthine + De-hypoxanthine futalosine | cytosol | 3.2.2.26 | WP_036270553.1 | -
DHXFUTC: Dehypoxanthinylfutalosine cyclase | 2 S-Adenosyl-L-methionine + 2 Flavodoxin reduced + De-hypoxanthine futalosine => 2 5'-Deoxyadenosine + 2 Flavodoxin semi oxidized + 2 L-Methionine + Cyclic de-hypoxanthine futalosine | cytosol | - | WP_027881918.1 or WP_027882526.1 | -
DHNAS: 1,4-dihydroxy-6-naphthoate synthase | Cyclic de-hypoxanthine futalosine => 1,4-Dihydroxy-2-naphthoate + D-Glyceraldehyde | cytosol | - | WP_027881376.1 | -
HMPK2: Hydroxymethylpyrimidine kinase (CTP) | 4-Amino-5-hydroxymethyl-2-methylpyrimidine + CTP => 4-Amino-2-methyl-5-phosphomethylpyrimidine + CDP + H+ | cytosol | - | WP_027881684.1 | -
HMPK3: Hydroxymethylpyrimidine kinase (UTP) | 4-Amino-5-hydroxymethyl-2-methylpyrimidine + UTP => 4-Amino-2-methyl-5-phosphomethylpyrimidine + H+ + UDP | cytosol | - | WP_027881684.1 | -
HMPK4: Hydroxymethylpyrimidine kinase (GTP) | 4-Amino-5-hydroxymethyl-2-methylpyrimidine + GTP => 4-Amino-2-methyl-5-phosphomethylpyrimidine + GDP + H+ | cytosol | - | WP_027881684.1 | -
PPNCL: Phosphopantothenate-cysteine ligase | D-4'-Phosphopantothenate + CTP + L-Cysteine => N-((R)-4-Phosphopantothenoyl)-L-cysteine + CDP + H+ + Phosphate | cytosol | 6.3.2.5 | WP_027881685.1 | -
CPPPGOAN2: Oxygen Independent coproporphyrinogen-III oxidase | 2 S-Adenosyl-L-methionine + Coproporphyrinogen III + 2 Nicotinamide adenine dinucleotide phosphate - reduced + 2 Ferredoxin (oxidized form 4:2) => 2 CO2 + 2 5'-Deoxyadenosine + 2 H+ + 2 L-Methionine + 2 Nicotinamide adenine dinucleotide phosphate + Protoporphyrinogen IX + 2 Ferredoxin (reduced form 4:2) | cytosol | - | WP_027882197.1 | -
MECDPDH4: 2C-methyl-D-erythritol 2,4 cyclodiphosphate dehydratase | 2-C-methyl-D-erythritol 2,4-cyclodiphosphate + H+ + Ferredoxin (reduced form 4:2) => 1-hydroxy-2-methyl-2-(E)-butenyl 4-diphosphate + H2O + Ferredoxin (oxidized form 4:2) | cytosol | - | WP_027881222.1 | -
PPPGO4: Protoporphyrinogen oxidase (anaerobic, FAD) | 3 Flavin adenine dinucleotide oxidized + Protoporphyrinogen IX => 3 Flavin adenine dinucleotide reduced + Protoporphyrin | cytosol | - | WP_027882033.1 | -